Carbohydrate metabolism > sucrose metabolism
Amborella trichopoda, MapMan bin assignment (PLAZA 5.0)

Identifier: 3.1
Parent bin: Carbohydrate metabolism
Child terms with annotated genes: Carbohydrate metabolism > sucrose metabolism > triose-phosphate translocation (2); Carbohydrate metabolism > sucrose metabolism > biosynthesis (10); Carbohydrate metabolism > sucrose metabolism > translocation (2); Carbohydrate metabolism > sucrose metabolism > degradation (19); Carbohydrate metabolism > sucrose metabolism > regulation of sucrose/starch partitioning (1)

Carbohydrate metabolism > sucrose metabolism > triose-phosphate translocation (2):
- ATR0064G097
- ATR0602G214

Carbohydrate metabolism > sucrose metabolism > biosynthesis (10):
- ATR0057G040
- ATR0559G197
- ATR0564G031
- ATR0697G227
- ATR0751G049
- ATR0767G134
- ATR0772G051
- ATR0807G128
- ATR0820G121
- ATR1089G065

Carbohydrate metabolism > sucrose metabolism > translocation (2):
ATR0564G387, ATR0564G342

Carbohydrate metabolism > sucrose metabolism > degradation (19):
ATR0317G021 ATR0481G003 ATR0560G002 ATR0564G090 ATR0568G178 ATR0584G201 ATR0661G263 ATR0691G052 ATR0691G298 ATR0693G190 ATR0705G051 ATR0721G024 ATR0749G031 ATR0787G073 ATR0807G093 ATR0810G288 ATR0813G001 ATR0820G049 ATR1096G120

Carbohydrate metabolism > sucrose metabolism > regulation of sucrose/starch partitioning (1):
- ATR0681G099
